A KEGG organism pathway
Organism: Candida dubliniensis (Eukaryotes > Fungi > Ascomycetes > Pichiomycetes)
The steps and any description are KEGG's general ones. This genome's genes are matched to them by orthology.

## Interactions and regulation
  Key: -> activation, -| inhibition, => induced expression, =| repressed expression, --- binding, -+- dissociation, ..> indirect effect, -/- lost interaction, ... state change.
  CD36_20700 [RAN] --- CD36_73870 [XPOT]
  CD36_20700 [RAN] --- CD36_43070 [XPO5]; CD36_07890 [EEF1A]/CD36_22520 [EEF1A]
  CD36_20700 [RAN] --- CD36_25630 [XPO1]; CD36_04540 [NCBP2]/CD36_07930 [NCBP1]
  CD36_20700 [RAN] --- CD36_32260 [NMD3]
  CD36_86410 [NUP98] --- CD36_64760 [RAE1]
  CD36_64760 [RAE1] --- CD36_29340 [NXF]
  CD36_29340 [NXF] --- CD36_24705 [MTR2]; CD36_09580 [THOC4]/CD36_84550 [THOC4]; CD36_11150 [UPF3]
  CD36_09580 [THOC4]/CD36_84550 [THOC4] --- CD36_40290 [DDX39B]
  CD36_83130 [SEC13] --- CD36_19720 [NUP133]; CD36_86410 [NUP98]
  CD36_02590 [EIF3I] group (CD36_02590 [EIF3I], CD36_11950 [EIF3A], CD36_13230 [EIF3G], CD36_35285 [EIF3J], CD36_41490 [EIF3C], CD36_52430 [EIF3F], CD36_71280 [EIF3B], CD36_87330 [EIF3H]) --- CD36_24650 [EIF1A]/CD36_53790 [EIF1]; CD36_52270 [EIF5]; CD36_06510 [EIF2S1]/CD36_51990 [EIF2S3]/CD36_73800 [EIF2S2]
  CD36_08110 [EIF2B5] group (CD36_08110 [EIF2B5], CD36_18640 [EIF2B2], CD36_29270 [EIF2B3], CD36_71080 [EIF2B1], CD36_87160 [EIF2B4]) -> CD36_06510 [EIF2S1]/CD36_51990 [EIF2S3]/CD36_73800 [EIF2S2]
  CD36_05320 [EIF4A3] --- CD36_29340 [NXF]
  CD36_18030 [NUP62] --- CD36_12540 [NUPL1]
  CD36_16100 [NUP93] --- CD36_25270 [NUP205]; CD36_08910 [NUP188]
  CD36_22180 [SEH1] --- CD36_43540 [NUP107]; CD36_86410 [NUP98]
  CD36_22930 [EIF4G] --- CD36_35334 [EIF4E]; CD36_01250 [EIF4A]
  CD36_61720 [EIF4B] -> CD36_01250 [EIF4A]
  CD36_50510 [UPF1] --- CD36_18280 [UPF2]
  CD36_18280 [UPF2] --- CD36_11150 [UPF3]

## Genes
  CD36_21950: RNA export factor, putative [K18723]
  CD36_81740: ATP-dependent RNA helicase, putative [K18655; EC 5.6.2.7]
  CD36_64760: poly(A) RNA export protein, putative [K14298]
  CD36_86410: nuclear pore complex subunit, putative [K14297]
  CD36_81980: GTPase activating protein, putative [K14319]
  CD36_34150: ubiquitin carrier protein, putative [K10577]
  CD36_41570: subunit of the nuclear pore complex (NPC), putaitve [K14303]
  CD36_84340: nuclear pore complex subunit, putative [K14304]
  CD36_83130: nuclear pore complex subunit, putative [K14004]
  CD36_43540: nuclear pore complex protein, putative [K14301]
  CD36_19720: nuclear pore protein, putative [K14300]
  CD36_44840: nuclear pore protein, putative [K18720]
  CD36_22180: nuclear pore protein, putative [K14299]
  CD36_18030: nuclear pore protein, putative [K14306]
  CD36_12540: nuclear pore protein, putative [K14307]
  CD36_27580: nuclear pore protein, putative [K14308]
  CD36_25270: nuclear pore protein, putative [K14310]
  CD36_08910: nuclear pore protein, putative [K14311]
  CD36_05340: nuclear pore protein NUP170, putative [K14312]
  CD36_16100: 96 kDa nucleoporin-interacting component, putative [K14309]
  CD36_43590: nuclear pore complex subunit, putative [K18717]
  CD36_60490: nuclear envelope protein, putative [K14315]
  CD36_15440: nuclear pore protein, putative [K18725]
  CD36_19300: nuclear pore complex component, putative [K18724]
  CD36_01860: hypothetical protein [K20724]
  CD36_03960: hypothetical protein [K20724]
  CD36_41050: myosin-like protein, putative [K09291]
  CD36_53300: RanGTP-binding protein, putative [K18722]
  CD36_63480: component of the nuclear pore complex, putative [K18721]
  CD36_45840: subunit of the nuclear pore complex, putative [K18718]
  CD36_50180: importin subunit alpha, putative [K15042]
  CD36_02090: importin beta-1 subunit, putative [K14293]
  CD36_19760: importin beta-2 subunit, putative [K18752]
  CD36_53490: mRNA transport regulator, putative [K15436]
  CD36_05310: Ran-binding protein 4, YRB4, putative [K20221]
  CD36_07640: importin beta-3 subunit, putative [K20222]
  CD36_40600: importin beta homologue, putative [K20223]
  CD36_17650: karyopherin, putative [K20223]
  CD36_70550: importin subunit, putative [K20224]
  CD36_73700: importin, putative [K25201]
  CD36_25630: chromosome region maintenance protein, putative [K14290]
  CD36_07160: importin-alpha re-exporter, putative [K18423]
  CD36_73870: karyopherin, putative [K14288]
  CD36_43070: karyopherin, putative [K14289]
  CD36_20700: GTP-binding nuclear protein, Ran family member, putative [K07936]
  CD36_07890: translation elongation factor 1-alpha, putative [K03231]
  CD36_22520: ef-1-alpha, putative [K03231]
  CD36_07930: transcriptional activator, putative [K12882]
  CD36_04540: RNA binding protein, putative [K12883]
  CD36_32260: 60S ribosomal export protein NMD3 [K07562]
  CD36_05320: ATP-dependent RNA helicase, putative [K13025; EC 5.6.2.7]
  CD36_84550: RNA-binding RNA annealing protein, putative [K12881]
  CD36_09580: RNA-binding protein, putative [K12881]
  CD36_50510: ATP-dependent RNA helicase, putative [K14326; EC 5.6.2.5, 5.6.2.3]
  CD36_18280: nonsense-mediated mrna decay protein, putative [K14327]
  CD36_11150: hypothetical protein [K14328]
  CD36_29340: mRNA export factor, putative [K14284]
  CD36_24705: mRNA transport regulator MTR2 homologue, putative [K14543]
  CD36_40290: ATP-dependent RNA helicase, putative [K12812; EC 5.6.2.7]
  CD36_51020: PWI domain mRNA processing protein, putative [K13171]
  CD36_19430: protein RLR1 homologue, putative [K12879]
  CD36_51440: WD-40 repeat domain-containing protein, putative [K12880]

Name of this pathway: Nucleocytoplasmic transport - Candida dubliniensis
KEGG pathway cdu03013
Class: Genetic Information Processing > Translation
